Organism: Segatella buccae ATCC 33574. Proteins placed by automatic annotation (unreviewed entries).

Sub-pathway: AMP from IMP
Step 1 of 2: adenylosuccinate synthase (EC 6.3.4.4). Genes: purA (HMPREF6485_1928, E6K8J2)
  IMP + L-aspartate + GTP = N(6)-(1,2-dicarboxyethyl)-AMP + GDP + phosphate + 2 H(+) [RHEA:15753]
Step 2 of 2: adenylosuccinate lyase (EC 4.3.2.2). Genes: purB (HMPREF6485_1185, E6K6D8)
  (2S)-2-[5-amino-1-(5-phospho-beta-D-ribosyl)imidazole-4-carboxamido]succinate = 5-amino-1-(5-phospho-beta-D-ribosyl)imidazole-4-carboxamide + fumarate [RHEA:23920]
  N(6)-(1,2-dicarboxyethyl)-AMP = fumarate + AMP [RHEA:16853]

Pathway: AMP biosynthesis via de novo pathway (purine metabolism) in Segatella buccae ATCC 33574.
